A KEGG organism pathway
Organism: Pelagerythrobacter marinus (Prokaryotes > Bacteria > Alphaproteobacteria > Pelagerythrobacter)
Genes are placed on KEGG's reference pathway by orthology. The organism may not use every step.
Only part of this genome's gene assignments is listed here.

Reaction sequence 1
1. Propanoyl-CoA => (S)-Methylmalonyl-CoA. ATP + Propanoyl-CoA + HCO3- <=> ADP + Orthophosphate + (S)-Methylmalonyl-CoA (R01859, EC 6.4.1.3). Catalysed by propionyl-CoA carboxylase alpha subunit: NCF86_05920; propionyl-CoA carboxylase beta subunit: NCF86_05960.
2. (S)-Methylmalonyl-CoA <=> (R)-Methylmalonyl-CoA. (R)-Methylmalonyl-CoA <=> (S)-Methylmalonyl-CoA (R02765, EC 5.1.99.1). Catalysed by methylmalonyl-CoA/ethylmalonyl-CoA epimerase: mce (NCF86_05950).
3. (R)-Methylmalonyl-CoA <=> Succinyl-CoA (R00833, EC 5.4.99.2). Catalysed by methylmalonyl-CoA mutase: scpA (NCF86_05940), scpA (NCF86_16685).

Further reactions
* Propenoyl-CoA <=> 3-Hydroxypropionyl-CoA. 3-Hydroxypropionyl-CoA <=> Propenoyl-CoA + H2O (R03045, EC 4.2.1.17). Catalysed by enoyl-CoA hydratase: NCF86_14270.
* 3-Oxopropanoate => Acetyl-CoA. 3-Oxopropanoate + CoA + NAD+ <=> Acetyl-CoA + CO2 + NADH + H+ (R00705, EC 1.2.1.18, 1.2.1.27). Catalysed by malonate-semialdehyde dehydrogenase (acetylating) / methylmalonate-semialdehyde dehydrogenase: NCF86_14295.
* 3-Oxopropanoate => Acetyl-CoA. 3-Oxopropanoate + CoA + NADP+ <=> Acetyl-CoA + CO2 + NADPH + H+ (R00706, EC 1.2.1.18). Catalysed by malonate-semialdehyde dehydrogenase (acetylating) / methylmalonate-semialdehyde dehydrogenase: NCF86_14295.
* (Z)-But-2-ene-1,2,3-tricarboxylate <=> (2S,3R)-3-Hydroxybutane-1,2,3-tricarboxylate. (2S,3R)-3-Hydroxybutane-1,2,3-tricarboxylate <=> (Z)-But-2-ene-1,2,3-tricarboxylate + H2O (R04425, EC 4.2.1.99). Catalysed by aconitate hydratase A / 2-methylisocitrate dehydratase: acnA (NCF86_14960).
* (2S,3R)-3-Hydroxybutane-1,2,3-tricarboxylate <=> Succinate. (2S,3R)-3-Hydroxybutane-1,2,3-tricarboxylate <=> Pyruvate + Succinate (R00409, EC 4.1.3.30). Catalysed by isocitrate/methylisocitrate lyase: NCF86_06090.
* Propanoyl-CoA <=> Propionyladenylate. Propionyladenylate + CoA <=> AMP + Propanoyl-CoA (R00926, EC 6.2.1.1). Catalysed by acetyl-CoA synthetase: acs (NCF86_05265).
* Propionyladenylate <=> Propanoate. ATP + Propanoate <=> Diphosphate + Propionyladenylate (R01354, EC 6.2.1.1). Catalysed by acetyl-CoA synthetase: acs.
* Propanoyl-CoA => Succinyl-CoA. Propanoyl-CoA + Succinate <=> Succinyl-CoA + Propanoate (R11773, EC 2.8.3.27). Catalysed by propionyl-CoA:succinyl-CoA transferase: NCF86_16670.
* Thiamin diphosphate + 2-Oxobutanoate => 2-(alpha-Hydroxypropyl)thiamine diphosphate. 2-Oxobutanoate + Thiamin diphosphate <=> 2-(alpha-Hydroxypropyl)thiamine diphosphate + CO2 (R10996, EC 1.2.4.4). Catalysed by 2-oxoisovalerate dehydrogenase E1 component subunit alpha: NCF86_04010; 2-oxoisovalerate dehydrogenase E1 component subunit beta: NCF86_04015; 2-oxoisovalerate dehydrogenase E1 component: NCF86_10325.
* 2-(alpha-Hydroxypropyl)thiamine diphosphate + Enzyme N6-(lipoyl)lysine <=> Enzyme N6-(S-propyldihydrolipoyl)lysine + Thiamin diphosphate (R10997, EC 1.2.4.4). Catalysed by 2-oxoisovalerate dehydrogenase E1 component subunit alpha: NCF86_04010; 2-oxoisovalerate dehydrogenase E1 component subunit beta: NCF86_04015; 2-oxoisovalerate dehydrogenase E1 component: NCF86_10325.
* Enzyme N6-(S-propyldihydrolipoyl)lysine => Enzyme N6-(dihydrolipoyl)lysine + Propanoyl-CoA. Propanoyl-CoA + Enzyme N6-(dihydrolipoyl)lysine <=> CoA + Enzyme N6-(S-propyldihydrolipoyl)lysine (R10998, EC 2.3.1.168). Catalysed by 2-oxoisovalerate dehydrogenase E2 component (dihydrolipoyl transacylase): NCF86_04020.
* Enzyme N6-(dihydrolipoyl)lysine => Enzyme N6-(lipoyl)lysine. Enzyme N6-(dihydrolipoyl)lysine + NAD+ <=> Enzyme N6-(lipoyl)lysine + NADH + H+ (R07618, EC 1.8.1.4). Catalysed by dihydrolipoyl dehydrogenase: lpdA (NCF86_05585), lpdA (NCF86_07325).
* Propanoate <=> Propanoyl-CoA. Acetyl-CoA + Propanoate <=> Acetate + Propanoyl-CoA (R00928, EC 2.8.3.1). Catalysed by propionate CoA-transferase: NCF86_16995.
* Acetyl-CoA => Malonyl-CoA. ATP + Acetyl-CoA + HCO3- <=> ADP + Orthophosphate + Malonyl-CoA (R00742, EC 6.4.1.2). Catalysed by acetyl-CoA carboxylase, biotin carboxylase subunit: accC (NCF86_06540), accC (NCF86_15130); acetyl-CoA carboxylase carboxyl transferase subunit alpha: NCF86_05885; acetyl-CoA carboxylase carboxyl transferase subunit beta: accD (NCF86_07580); acetyl-CoA carboxylase biotin carboxyl carrier protein: accB (NCF86_06535), accB (NCF86_15135).
* (S)-Methylmalonyl-CoA => Propanoyl-CoA. (S)-Methylmalonyl-CoA <=> Propanoyl-CoA + CO2 (R00923, EC 4.1.1.-). Catalysed by methylmalonyl-CoA decarboxylase: scpB (NCF86_16675).
* (S)-Methylmalonate semialdehyde => Propanoyl-CoA. (S)-Methylmalonate semialdehyde + CoA + NAD+ <=> Propanoyl-CoA + CO2 + NADH + H+ (R00935, EC 1.2.1.27). Catalysed by malonate-semialdehyde dehydrogenase (acetylating) / methylmalonate-semialdehyde dehydrogenase: NCF86_14295.
* Succinate <=> Succinyl-CoA. ATP + Succinate + CoA <=> ADP + Orthophosphate + Succinyl-CoA (R00405, EC 6.2.1.5). Catalysed by succinyl-CoA synthetase alpha subunit: sucD (NCF86_07305); succinyl-CoA synthetase beta subunit: sucC (NCF86_12455).
* Methylglyoxal => Hydroxyacetone. Methylglyoxal + NADPH + H+ <=> Hydroxyacetone + NADP+ (R02528, EC 1.1.1.-). Catalysed by NADP-dependent alcohol dehydrogenase: yqhD (NCF86_16270).
* Hydroxyacetone => Propane-1,2-diol. Propane-1,2-diol + NAD+ <=> Hydroxyacetone + NADH + H+ (R10717, EC 1.1.1.6). Catalysed by glycerol dehydrogenase: NCF86_16015.
* (S)-Lactaldehyde <=> Methylglyoxal. (S)-Lactaldehyde + NAD+ <=> Methylglyoxal + NADH + H+ (R10715, EC 1.1.1.6). Catalysed by glycerol dehydrogenase: NCF86_16015.
* (S)-Lactate <=> Lactoyl-CoA. Lactoyl-CoA + Propanoate <=> (S)-Lactate + Propanoyl-CoA (R01449, EC 2.8.3.1). Catalysed by propionate CoA-transferase: NCF86_16995.

This pathway is Propanoate metabolism - Pelagerythrobacter marinus.
KEGG pathway pmas00640
Class: Metabolism > Carbohydrate metabolism

Modules complete in this genome
* Propanoyl-CoA metabolism, propanoyl-CoA => succinyl-CoA (M00741)
